# Nutrient uptake > transition metal homeostasis > transport > manganese cation transporter (Mn-CDF)

Organism: Zea mays
Source: MapMan bin assignment (MapMan store resource 537)

Genes assigned to this bin (4):
LOC100273180, LOC100381541, LOC103651034, LOC100284569

Identifier: 25.4.4.4
Parent bin: Nutrient uptake > transition metal homeostasis > transport
